Valine, leucine and isoleucine biosynthesis - Arcanobacterium buesumense
KEGG pathway arca00290
Organism: Arcanobacterium buesumense (Prokaryotes > Bacteria > Actinomycetota > Arcanobacterium)
Projected from a reference pathway through KEGG orthologs, so not all of it need apply to this organism.
Class: Metabolism > Amino acid metabolism

## Reactions
3-Methyl-2-oxobutanoic acid => L-Valine. L-Valine + 2-Oxoglutarate <=> 3-Methyl-2-oxobutanoic acid + L-Glutamate (R01214, EC 2.6.1.42). Catalysed by branched-chain amino acid aminotransferase: HC352_02215.
(S)-3-Methyl-2-oxopentanoic acid => L-Isoleucine. L-Isoleucine + 2-Oxoglutarate <=> (S)-3-Methyl-2-oxopentanoic acid + L-Glutamate (R02199, EC 2.6.1.42). Catalysed by branched-chain amino acid aminotransferase: HC352_02215.
L-Leucine <=> 4-Methyl-2-oxopentanoate. L-Leucine + 2-Oxoglutarate <=> 4-Methyl-2-oxopentanoate + L-Glutamate (R01090, EC 2.6.1.42). Catalysed by branched-chain amino acid aminotransferase: HC352_02215.
